N-acetylmuramate degradation in Alkalibacterium olivapovliticus

Class: Amino-sugar metabolism. Proteins placed by automatic annotation (unreviewed entries).

Member: N-acetylmuramic acid 6-phosphate etherase (EC 4.2.1.126). Genes: murQ (CLV38_11321, A0A2T0W700)
  N-acetyl-D-muramate 6-phosphate + H2O = N-acetyl-D-glucosamine 6-phosphate + (R)-lactate [RHEA:26410]
